Pyruvate oxidation in Desulfofarcimen acetoxidans DSM 771

Genome GCF_000024205.1 (Clostridia); 6 of 10 orthologous groups present.

- AcoB, Pyruvate/2-oxoglutarate/acetoin dehydrogenase complex, dehydrogenase (E1) component, beta subunit (COG0022; EC 1.2.4.1): DTOX_RS10160 (WP_015757595.1, 327 aa)
  N(6)-[(R)-lipoyl]-L-lysyl-[protein] + pyruvate + H(+) = N(6)-[(R)-S(8)-acetyldihydrolipoyl]-L-lysyl-[protein] + CO2
- PorA, Pyruvate:ferredoxin oxidoreductase or related 2-oxoacid:ferredoxin oxidoreductase, alpha subunit (COG0674; EC 1.2.7.1): DTOX_RS00450 (WP_012813503.1, 1207 aa), DTOX_RS00495 (WP_012813511.1, 1174 aa)
  2 oxidized [2Fe-2S]-[ferredoxin] + pyruvate + CoA = 2 reduced [2Fe-2S]-[ferredoxin] + acetyl-CoA + CO2 + H(+)
- PorB, Pyruvate:ferredoxin oxidoreductase or related 2-oxoacid:ferredoxin oxidoreductase, beta subunit (COG1013; EC 1.2.7.1): DTOX_RS00450 (WP_012813503.1, 1207 aa), DTOX_RS00495 (WP_012813511.1, 1174 aa)
  2 oxidized [2Fe-2S]-[ferredoxin] + pyruvate + CoA = 2 reduced [2Fe-2S]-[ferredoxin] + acetyl-CoA + CO2 + H(+)
- PorG, Pyruvate:ferredoxin oxidoreductase or related 2-oxoacid:ferredoxin oxidoreductase, gamma subunit (COG1014; EC 1.2.7.1): DTOX_RS00245 (WP_012813461.1, 191 aa), DTOX_RS00450 (WP_012813503.1, 1207 aa), DTOX_RS00495 (WP_012813511.1, 1174 aa)
  2 oxidized [2Fe-2S]-[ferredoxin] + pyruvate + CoA = 2 reduced [2Fe-2S]-[ferredoxin] + acetyl-CoA + CO2 + H(+)
- AcoA, TPP-dependent pyruvate or acetoin dehydrogenase subunit alpha (COG1071; EC 1.2.4.1): DTOX_RS10155 (WP_015757594.1, 318 aa)
  N(6)-[(R)-lipoyl]-L-lysyl-[protein] + pyruvate + H(+) = N(6)-[(R)-S(8)-acetyldihydrolipoyl]-L-lysyl-[protein] + CO2
- PorD, Pyruvate:ferredoxin oxidoreductase or related 2-oxoacid:ferredoxin oxidoreductase, delta subunit (COG1144; EC 1.2.7.1): DTOX_RS11100 (WP_042317135.1, 313 aa)
  2 oxidized [2Fe-2S]-[ferredoxin] + pyruvate + CoA = 2 reduced [2Fe-2S]-[ferredoxin] + acetyl-CoA + CO2 + H(+)
Not found in this genome: AceF (COG0508), PflD (COG1882), AceE (COG2609), PDC1 (COG3961)
